Pathway: Cysteine and methionine metabolism - Thermus antranikianii
KEGG pathway tant00270
Organism: Thermus antranikianii (Prokaryotes > Bacteria > Deinococcota > Thermus)
Projected from a reference pathway through KEGG orthologs, so not all of it need apply to this organism.
Class: Metabolism > Amino acid metabolism

Cysteine and methionine are sulfur-containing amino acids. Cysteine is synthesized from serine through different pathways in different organism groups. In bacteria and plants, cysteine is converted from serine (via acetylserine) by transfer of hydrogen sulfide. In animals, methionine-derived homocysteine is used as sulfur source and its condensation product with serine (cystathionine) is converted to cysteine. Cysteine is metabolized to pyruvate in multiple routes. Methionine is an essential amino acid, which animals cannot synthesize. In bacteria and plants, methionine is synthesized from aspartate. S-Adenosylmethionine (SAM), synthesized from methionine and ATP, is a methyl group donor in many important transfer reactions including DNA methylation for regulation of gene expression. SAM may also be used to regenerate methionine in the methionine salvage pathway.

## Methionine biosynthesis, aspartate => homoserine => methionine (module M00017, partly present)
1) L-Aspartate => 4-Phospho-L-aspartate. ATP + L-Aspartate <=> ADP + 4-Phospho-L-aspartate (R00480, EC 2.7.2.4). Catalysed by aspartate kinase: KNN15_08505.
2) 4-Phospho-L-aspartate => L-Aspartate 4-semialdehyde. L-Aspartate 4-semialdehyde + Orthophosphate + NADP+ <=> 4-Phospho-L-aspartate + NADPH + H+ (R02291, EC 1.2.1.11). Catalysed by aspartate-semialdehyde dehydrogenase: KNN15_09065.
3) L-Aspartate 4-semialdehyde <=> L-Homoserine. L-Homoserine + NAD+ <=> L-Aspartate 4-semialdehyde + NADH + H+ (R01773, EC 1.1.1.3). Catalysed by homoserine dehydrogenase: KNN15_01290. Alternatively: L-Homoserine + NADP+ <=> L-Aspartate 4-semialdehyde + NADPH + H+ (R01775, EC 1.1.1.3). Catalysed by homoserine dehydrogenase: KNN15_01290.
4) L-Homoserine <=> O-Succinyl-L-homoserine. Succinyl-CoA + L-Homoserine <=> CoA + O-Succinyl-L-homoserine (R01777, EC 2.3.1.46). Catalysed by homoserine O-acetyltransferase/O-succinyltransferase: metX (KNN15_11495).
5) O-Succinyl-L-homoserine => L-Cystathionine. Reaction R03260. No gene is listed for this step.
6) From the product of step 3: L-Homoserine => O-Phospho-L-homoserine. ATP + L-Homoserine <=> ADP + O-Phospho-L-homoserine (R01771, EC 2.7.1.39). Catalysed by homoserine kinase: thrB (KNN15_01985).
7) O-Phospho-L-homoserine => L-Cystathionine. Reaction R13363. No gene is listed for this step.
8) L-Cystathionine => L-Homocysteine. L-Cystathionine + H2O <=> L-Homocysteine + Ammonia + Pyruvate (R01286, EC 4.4.1.13). Catalysed by cysteine-S-conjugate beta-lyase: KNN15_03120.
9) L-Homocysteine => L-Methionine. 5-Methyltetrahydrofolate + L-Homocysteine <=> Tetrahydrofolate + L-Methionine (R00946, EC 2.1.1.13). Catalysed by 5-methyltetrahydrofolate--homocysteine methyltransferase: metH (KNN15_11750). Alternatively: 5-Methyltetrahydropteroyltri-L-glutamate + L-Homocysteine <=> Tetrahydropteroyltri-L-glutamate + L-Methionine (R04405, EC 2.1.1.14). Catalysed by 5-methyltetrahydropteroyltriglutamate--homocysteine methyltransferase: metE (KNN15_11070).

## Cysteine biosynthesis, methionine => cysteine (module M00609, partly present)
1) L-Methionine => S-Adenosyl-L-methionine. Orthophosphate + Diphosphate + S-Adenosyl-L-methionine <=> ATP + L-Methionine + H2O (R00177, EC 2.5.1.6). Catalysed by S-adenosylmethionine synthetase: metK (KNN15_03225).
2) S-Adenosyl-L-methionine => S-Adenosyl-L-homocysteine. Reaction R10404. No gene is listed for this step.
3) S-Adenosyl-L-homocysteine => S-Ribosyl-L-homocysteine. S-Adenosyl-L-homocysteine + H2O <=> S-Ribosyl-L-homocysteine + Adenine (R00194, EC 3.2.2.9). Catalysed by adenosylhomocysteine nucleosidase: mtnN (KNN15_01145).
4) S-Ribosyl-L-homocysteine => L-Homocysteine. S-Ribosyl-L-homocysteine <=> (S)-4,5-Dihydroxypentane-2,3-dione + L-Homocysteine (R01291, EC 4.4.1.21). Catalysed by S-ribosylhomocysteine lyase: KNN15_01150.
5) L-Homocysteine => L-Cystathionine. Reaction R10305. No gene is listed for this step.
6) L-Cystathionine <=> L-Cysteine. Reaction R01001. No gene is listed for this step.

## Further reactions
S-Adenosyl-L-methionine => S-Adenosylmethioninamine. S-Adenosyl-L-methionine + H+ <=> S-Adenosylmethioninamine + CO2 (R00178, EC 4.1.1.50). Catalysed by S-adenosylmethionine decarboxylase: KNN15_00625, speD (KNN15_01015).
S-Adenosylmethioninamine => 5'-Methylthioadenosine. S-Adenosylmethioninamine + Putrescine <=> 5'-Methylthioadenosine + Spermidine (R01920, EC 2.5.1.16). Catalysed by spermidine synthase: speE (KNN15_00630).
5'-Methylthioadenosine => 5-Methylthio-D-ribose. 5'-Methylthioadenosine + H2O <=> Adenine + 5-Methylthio-D-ribose (R01401, EC 3.2.2.9). Catalysed by adenosylhomocysteine nucleosidase: mtnN.
5'-Methylthioadenosine => S-Methyl-5-thio-D-ribose 1-phosphate. 5'-Methylthioadenosine + Orthophosphate <=> Adenine + S-Methyl-5-thio-D-ribose 1-phosphate (R01402, EC 2.4.2.28). Catalysed by purine-nucleoside/S-methyl-5'-thioadenosine phosphorylase / adenosine deaminase: pgeF (KNN15_04925).
S-Methyl-5-thio-D-ribose 1-phosphate <=> S-Methyl-5-thio-D-ribulose 1-phosphate (R04420, EC 5.3.1.23). Catalysed by methylthioribose-1-phosphate isomerase: mtnA (KNN15_08960).
O-Acetyl-L-serine + Hydrogen sulfide => L-Cysteine. O-Acetyl-L-serine + Hydrogen sulfide <=> L-Cysteine + Acetate (R00897, EC 2.5.1.47). Catalysed by cysteine synthase: cysK (KNN15_04285).
Methanethiol => L-Methionine. O-Acetyl-L-homoserine + Methanethiol <=> L-Methionine + Acetate (R00651, EC 2.5.1.49). Catalysed by O-acetylhomoserine (thiol)-lyase: KNN15_11310, KNN15_11490.
L-Homoserine => O-Acetyl-L-homoserine. Acetyl-CoA + L-Homoserine <=> CoA + O-Acetyl-L-homoserine (R01776, EC 2.3.1.31). Catalysed by homoserine O-acetyltransferase/O-succinyltransferase: metX.
O-Acetyl-L-homoserine => L-Homocysteine. O-Acetyl-L-homoserine + Hydrogen sulfide <=> L-Homocysteine + Acetate (R01287, EC 2.5.1.49). Catalysed by O-acetylhomoserine (thiol)-lyase: KNN15_11310, KNN15_11490.
O-Acetyl-L-homoserine => L-Homocysteine. O-Acetyl-L-homoserine + Thiosulfate + Thioredoxin + H+ <=> L-Homocysteine + Sulfite + Thioredoxin disulfide + Acetate (R02026). Catalysed by O-acetylhomoserine (thiol)-lyase: KNN15_11310, KNN15_11490.
2-Oxobutanoate <=> (S)-2-Aminobutanoate. (S)-2-Aminobutanoate + 2-Oxoglutarate <=> 2-Oxobutanoate + L-Glutamate (R10991, EC 2.6.1.42). Catalysed by branched-chain amino acid aminotransferase: KNN15_07795.
L-Cysteine <=> Pyruvate. L-Cysteine + H2O <=> Hydrogen sulfide + Pyruvate + Ammonia (R00782, EC 4.4.1.13). Catalysed by cysteine-S-conjugate beta-lyase: KNN15_03120.
3-Sulfino-L-alanine => 3-Sulfinylpyruvate. 3-Sulfino-L-alanine + 2-Oxoglutarate <=> 3-Sulfinylpyruvate + L-Glutamate (R02619, EC 2.6.1.1). Catalysed by aspartate aminotransferase: aspC (KNN15_03840).
Mercaptopyruvate => Pyruvate. Mercaptopyruvate + Thioredoxin <=> Hydrogen sulfide + Pyruvate + Thioredoxin disulfide (R03105, EC 2.8.1.2). Catalysed by thiosulfate/3-mercaptopyruvate sulfurtransferase: KNN15_03130, KNN15_11645.
L-Cysteine <=> Mercaptopyruvate. L-Cysteine + 2-Oxoglutarate <=> Mercaptopyruvate + Glutamate (R00896, EC 2.6.1.1). Catalysed by aspartate aminotransferase: aspC.
L-Cysteate <=> 3-Sulfopyruvate. L-Cysteate + 2-Oxoglutarate <=> 3-Sulfopyruvate + L-Glutamate (R02433, EC 2.6.1.1). Catalysed by aspartate aminotransferase: aspC.
L-Cystine => Thiocysteine. L-Cystine + H2O <=> Pyruvate + Ammonia + Thiocysteine (R02408, EC 4.4.1.13). Catalysed by cysteine-S-conjugate beta-lyase: KNN15_03120.
L-Serine => Dehydroalanine. L-Serine <=> Dehydroalanine + H2O (R00590, EC 4.3.1.17). Catalysed by L-serine dehydratase: sdaAB (KNN15_09430), sdaAA (KNN15_11650).
3-Phosphonooxypyruvate <=> 3-Phospho-D-glycerate. 3-Phospho-D-glycerate + NAD+ <=> 3-Phosphonooxypyruvate + NADH + H+ (R01513, EC 1.1.1.95). Catalysed by D-3-phosphoglycerate dehydrogenase / 2-oxoglutarate reductase: serA (KNN15_10255).
O-Phospho-L-serine => L-Cysteine. O-Phospho-L-serine + Hydrogen sulfide <=> L-Cysteine + Orthophosphate (R07274, EC 2.5.1.47). Catalysed by cysteine synthase: cysK.
(2R)-3-Sulfolactate <=> 3-Sulfopyruvate. (2R)-3-Sulfolactate + NAD+ <=> 3-Sulfopyruvate + NADH + H+ (R07136, EC 1.1.1.37). Catalysed by malate dehydrogenase: KNN15_08515.

## Compounds on the reference map, across all species
S-Adenosyl-L-methionine; S-Adenosyl-L-homocysteine; Pyruvate; L-Alanine; L-Aspartate; Glutathione; Sulfate; L-Serine; L-Methionine; Sulfite; L-Cysteine; 2-Oxobutanoate; L-Homocysteine; 5'-Methylthioadenosine; 3-Phospho-D-glycerate; L-Homoserine; Hydrogen sulfide; Methanethiol; L-Aspartate 4-semialdehyde; L-Cystine; L-Cysteate; 3-Sulfino-L-alanine; D-Cysteine; Mercaptopyruvate; O-Acetyl-L-serine; O-Phospho-L-serine; O-Acetyl-L-homoserine; O-Succinyl-L-homoserine; S-Adenosylmethioninamine; 4-Methylthio-2-oxobutanoic acid; 1-Aminocyclopropane-1-carboxylate; L-Homocystine; Thiocysteine; Dehydroalanine; L-Cystathionine; (S)-2-Aminobutanoate; L-Methionine S-oxide; 4-Phospho-L-aspartate; 5-Methylthio-D-ribose; N-Formylmethionine; 3-Phosphonooxypyruvate; S-Inosyl-L-homocysteine; S-Ribosyl-L-homocysteine; S-Methyl-5-thio-D-ribose 1-phosphate; S-Methyl-5-thio-D-ribulose 1-phosphate; Nicotianamine; Aminoacyl-L-methionine; S-Glutathionyl-L-cysteine; 3-Sulfinylpyruvate; 3-Sulfopyruvate; 3-Mercaptolactate; S-Sulfo-L-cysteine; Ethylene; 3-(Methylthio)propanoate; Sulfur dioxide; 1-Deoxy-D-xylulose 5-phosphate; HSO3-; (S)-3-Sulfolactate; (2R)-3-Sulfolactate; 1,2-Dihydroxy-5-(methylthio)pent-1-en-3-one; 2,3-Diketo-5-methylthiopentyl-1-phosphate; 2-Hydroxy-3-keto-5-methylthiopentenyl-1-phosphate; N-Acyl-L-homoserine lactone; 5'-S-Methyl-5'-thioinosine; gamma-L-Glutamyl-L-2-aminobutyrate; Ophthalmate; S-Methyl-1-thio-D-xylulose 5-phosphate

## Related pathways
Glycolysis / Gluconeogenesis; Alanine, aspartate and glutamate metabolism; Glycine, serine and threonine metabolism; Valine, leucine and isoleucine biosynthesis; Taurine and hypotaurine metabolism; Glutathione metabolism; Pyruvate metabolism; Propanoate metabolism; Pantothenate and CoA biosynthesis; Terpenoid backbone biosynthesis; Sulfur metabolism
